AGORA2 Bacillus licheniformis ERR2230161: Histidine metabolism
Organism: Bacillus licheniformis ERR2230161
12 reactions and 14 genes.

1. ATP phosphoribosyltransferase, EC 2.4.2.17
   ATP + 5-Phospho-alpha-D-ribose 1-diphosphate -> Diphosphate + 1-(5-Phosphoribosyl)-ATP  (cytosol)
   Genes: ERR2230161.contigs.RAST.CDS.4233 or (unknown gene and ERR2230161.contigs.RAST.CDS.4234)

2. phosphoribosyl-ATP pyrophosphatase, EC 3.6.1.31
   H2O + 1-(5-Phosphoribosyl)-ATP -> H+ + Diphosphate + 1-(5-Phosphoribosyl)-AMP  (cytosol)
   Genes: ERR2230161.contigs.RAST.CDS.4227 and ERR2230161.contigs.RAST.CDS.4227

3. phosphoribosyl-AMP cyclohydrolase, EC 3.5.4.19
   H2O + 1-(5-Phosphoribosyl)-AMP -> 1-(5-Phosphoribosyl)-5-[(5-phosphoribosylamino)methylideneamino]imidazole-4-carboxamide  (cytosol)
   Genes: ERR2230161.contigs.RAST.CDS.4227 and ERR2230161.contigs.RAST.CDS.4227

4. 1-(5-phosphoribosyl)-5-[(5-phosphoribosylamino)methylideneamino)imidazole-4-carboxamide isomerase, EC 5.3.1.16
   1-(5-Phosphoribosyl)-5-[(5-phosphoribosylamino)methylideneamino]imidazole-4-carboxamide <-> 5-[(5-phospho-1-deoxyribulos-1-ylamino)methylideneamino]-1-(5-phosphoribosyl)imidazole-4-carboxamide  (cytosol)
   Genes: ERR2230161.contigs.RAST.CDS.4229

5. Imidazole-glycerol-3-phosphate synthase, EC 2.4.2.-
   L-glutamine + 5-[(5-phospho-1-deoxyribulos-1-ylamino)methylideneamino]-1-(5-phosphoribosyl)imidazole-4-carboxamide -> 5-Amino-1-(5-Phospho-D-ribosyl)imidazole-4-carboxamide + D-erythro-1-(Imidazol-4-yl)glycerol 3-phosphate + L-glutamate + H+  (cytosol)
   Genes: ERR2230161.contigs.RAST.CDS.4230 and ERR2230161.contigs.RAST.CDS.4228

6. imidazoleglycerol-phosphate dehydratase, EC 4.2.1.19
   D-erythro-1-(Imidazol-4-yl)glycerol 3-phosphate -> H2O + 3-(Imidazol-4-yl)-2-oxopropyl phosphate  (cytosol)
   Genes: ERR2230161.contigs.RAST.CDS.4231

7. Histidinol-phosphate aminotransferase (EC 2.6.1.9)
   2-Oxoglutarate + L-Histidinol phosphate <-> L-glutamate + 3-(Imidazol-4-yl)-2-oxopropyl phosphate  (cytosol)
   Genes: ERR2230161.contigs.RAST.CDS.2167 and ERR2230161.contigs.RAST.CDS.2167

8. histidinol-phosphatase, EC 3.1.3.15
   H2O + L-Histidinol phosphate -> L-Histidinol + phosphate  (cytosol)
   Genes: ERR2230161.contigs.RAST.CDS.2479

9. L-histidinol:NAD+ oxidoreductase
   L-Histidinol + NAD+ <-> H+ + L-Histidinal + NADH  (cytosol)
   Genes: ERR2230161.contigs.RAST.CDS.4232

10. L-histidinal:NAD+ oxidoreductase
   H2O + L-Histidinal + NAD+ -> 2 H+ + L-histidine + NADH  (cytosol)
   Genes: ERR2230161.contigs.RAST.CDS.4232

11. Imidazole Acetaldeyde Dehydrogenase, EC 1.2.1.3
   H2O + imidazole-4-acetaldehyde + NAD+ -> 2 H+ + imidazol-4-ylacetate + NADH  (cytosol)
   Genes: ERR2230161.contigs.RAST.CDS.4530 or ERR2230161.contigs.RAST.CDS.1244 or ERR2230161.contigs.RAST.CDS.2001

12. iad[c] amidohydrolase, EC 3.5.1.4
   H2O + Indole-3-acetamide -> indole-3-acetate + Ammonium  (cytosol)
   Genes: ERR2230161.contigs.RAST.CDS.3087